Pathway: Glutathione metabolism - Xylophilus sp. GOD-11R
KEGG pathway xyg00480
Organism: Xylophilus sp. GOD-11R (Prokaryotes > Bacteria > Betaproteobacteria > Xylophilus)
Genes are placed on KEGG's reference pathway by orthology. The organism may not use every step.
Class: Metabolism > Metabolism of other amino acids

Glutathione biosynthesis, glutamate => glutathione (module M00118, complete in this genome):
1) L-Glutamate => gamma-L-Glutamyl-L-cysteine. ATP + L-Glutamate + L-Cysteine <=> ADP + Orthophosphate + gamma-L-Glutamyl-L-cysteine (R00894, EC 6.3.2.2). Catalysed by glutamate---cysteine ligase: gshA (R9X41_00750), gshA (R9X41_11885); glutamate---cysteine ligase / carboxylate-amine ligase: R9X41_01020.
2) gamma-L-Glutamyl-L-cysteine => Glutathione. ATP + gamma-L-Glutamyl-L-cysteine + Glycine <=> ADP + Orthophosphate + Glutathione (R00497, EC 6.3.2.3). Catalysed by glutathione synthase: gshB (R9X41_00765).

Further reactions:
  5-Oxoproline => L-Glutamate. ATP + 5-Oxoproline + 2 H2O <=> ADP + Orthophosphate + L-Glutamate (R00251, EC 3.5.2.9). Catalysed by 5-oxoprolinase (ATP-hydrolysing): R9X41_17675; 5-oxoprolinase (ATP-hydrolysing) subunit A: R9X41_16050, R9X41_19345; 5-oxoprolinase (ATP-hydrolysing) subunit B: pxpB (R9X41_19335).
  NADPH + Glutathione disulfide => NADP+ + Glutathione. 2 Glutathione + NADP+ <=> Glutathione disulfide + NADPH + H+ (R00115, EC 1.8.1.7). Catalysed by glutathione reductase (NADPH): gorA (R9X41_20485).
  Glutathione => Glutathione disulfide. Hydrogen peroxide + 2 Glutathione <=> Glutathione disulfide + 2 H2O (R00274, EC 1.11.1.9). Catalysed by glutathione peroxidase: R9X41_21420, R9X41_22425.
  Glutathione => Cys-Gly + L-Glutamate. Glutathione + H2O <=> Cys-Gly + L-Glutamate (R00494, EC 3.4.19.13). Catalysed by gamma-glutamyltranspeptidase / glutathione hydrolase: R9X41_21480, R9X41_00565, R9X41_15500, R9X41_18215, R9X41_20090.
  Cys-Gly => Glycine + L-Cysteine. Cys-Gly + H2O <=> L-Cysteine + Glycine (R00899, EC 3.4.11.1, 3.4.11.2). Catalysed by leucyl aminopeptidase: R9X41_11755; aminopeptidase N: pepN (R9X41_14435).
  Glutathione + L-Amino acid => (5-L-Glutamyl)-L-amino acid + Cys-Gly. Glutathione + L-Amino acid <=> Cys-Gly + (5-L-Glutamyl)-L-amino acid (R01262, EC 2.3.2.2). Catalysed by gamma-glutamyltranspeptidase / glutathione hydrolase: R9X41_21480, R9X41_00565, R9X41_15500, R9X41_18215, R9X41_20090.
  RX + Glutathione => R-S-Glutathione. RX + Glutathione <=> Halide + R-S-Glutathione (R03522, EC 2.5.1.18). Catalysed by glutathione S-transferase: R9X41_22430, R9X41_22545, gstA (R9X41_23125), R9X41_07190, R9X41_09960, R9X41_11445, R9X41_12815, R9X41_20195.
  R-S-Glutathione => R-S-Cysteinylglycine + L-Glutamate. R-S-Glutathione + H2O <=> R-S-Cysteinylglycine + L-Glutamate (R03916, EC 2.3.2.2). Catalysed by gamma-glutamyltranspeptidase / glutathione hydrolase: R9X41_21480, R9X41_00565, R9X41_15500, R9X41_18215, R9X41_20090.
  R-S-Cysteinylglycine => S-Substituted L-cysteine + Glycine. R-S-Cysteinylglycine + H2O <=> S-Substituted L-cysteine + Glycine (R04951, EC 3.4.11.1, 3.4.11.2). Catalysed by leucyl aminopeptidase: R9X41_11755; aminopeptidase N: pepN.
  Glutathione <=> Cys-Gly + 5-Oxoproline (R11861, EC 4.3.2.7). Catalysed by glutathione-specific gamma-glutamylcyclotransferase: R9X41_07595.
  Glutathione => Glutathione disulfide. 2 Glutathione + ROOH <=> Glutathione disulfide + H2O + ROH (R12578, EC 1.11.1.27). Catalysed by glutaredoxin/glutathione-dependent peroxiredoxin: R9X41_22025.
  NADP+ => NADPH. Isocitrate + NADP+ <=> 2-Oxoglutarate + CO2 + NADPH + H+ (R00267, EC 1.1.1.42). Catalysed by isocitrate dehydrogenase: icd (R9X41_06200), R9X41_11170.
  NADP+ => NADPH. beta-D-Glucose 6-phosphate + NADP+ <=> D-Glucono-1,5-lactone 6-phosphate + NADPH + H+ (R02736, EC 1.1.1.363, 1.1.1.49). Catalysed by glucose-6-phosphate 1-dehydrogenase: zwf (R9X41_02460).
  Putrescine => Spermidine. S-Adenosylmethioninamine + Putrescine <=> 5'-Methylthioadenosine + Spermidine (R01920, EC 2.5.1.16). Catalysed by spermidine synthase: R9X41_19240.
  Cadaverine => Aminopropylcadaverine. S-Adenosylmethioninamine + Cadaverine <=> 5'-Methylthioadenosine + Aminopropylcadaverine (R08359, EC 2.5.1.16). Catalysed by spermidine synthase: R9X41_19240.

Modules complete in this genome:
  Glutathione biosynthesis, glutamate => glutathione (M00118)
